Organism: Microbacterium thalassium. Proteins placed by automatic annotation (unreviewed entries).

Member: phosphatidylglycerol--prolipoprotein diacylglyceryl transferase (EC 2.5.1.145). Genes: lgt (HD594_002168, A0A7X0FRI1)
  L-cysteinyl-[prolipoprotein] + a 1,2-diacyl-sn-glycero-3-phospho-(1'-sn-glycerol) = an S-1,2-diacyl-sn-glyceryl-L-cysteinyl-[prolipoprotein] + sn-glycerol 1-phosphate + H(+) [RHEA:56712]

Pathway: lipoprotein biosynthesis (diacylglyceryl transfer) (protein modification) in Microbacterium thalassium.
